Prephenate biosynthesis in Proteus vulgaris

Class: Metabolic intermediate biosynthesis. Proteins placed by automatic annotation (unreviewed entries).

Sub-pathway: prephenate from chorismate
Step 1 of 1: chorismate mutase (EC 5.4.99.5); prephenate dehydrogenase (EC 1.3.1.12). Genes: tyrA (GTH24_04725, A0A6G6SEV4)
  chorismate = prephenate [RHEA:13897]
  prephenate + NAD(+) = 3-(4-hydroxyphenyl)pyruvate + CO2 + NADH [RHEA:13869]
Step 1 of 1: chorismate mutase (EC 5.4.99.5); prephenate dehydratase (EC 4.2.1.51). Genes: pheA (GTH24_04740, A0A6G6SFN7)
  chorismate = prephenate [RHEA:13897]
  prephenate + H(+) = 3-phenylpyruvate + CO2 + H2O [RHEA:21648]
